FMN biosynthesis in Geotrypetes seraphini

Class: Cofactor biosynthesis. Proteins placed by automatic annotation (unreviewed entries).

Sub-pathway: FMN from riboflavin (ATP route)
Step 1 of 1: riboflavin kinase (EC 2.7.1.26). Genes: RFK (A0A6P8PMA5)
  riboflavin + ATP = FMN + ADP + H(+) [RHEA:14357]

Not placed at a step:
Other members. Genes: RFK (A0A6P8Q6X8)
